Path2Models BMID000000140447: Tetracycline biosynthesis
Organism: Photorhabdus asymbiotica subsp. asymbiotica (strain ATCC 43949 / 3105-77)
1 reaction and 5 genes.
The model assigns no subsystems; reactions are grouped by the KEGG pathway of their KEGG reaction, so a group may be only a fragment of its pathway. Arrows are two-way because the pipeline did not curate directions.

1. Acetyl-CoA:carbon-dioxide ligase (ADP-forming) (MNXR358_i), EC 6.4.1.2
   H(+) + malonyl-CoA(5-) + ADP + phosphate ⇌ acetyl-CoA(4-) + ATP + bicarbonate  (intracellular)
   Genes: PAU_00660 or PAU_01453 or PAU_03706 or PAU_03707 or PAU_00440
   KEGG R00742